Organism: Acidiphilium rubrum. Proteins placed by automatic annotation (unreviewed entries).

Sub-pathway: L-serine from 3-phospho-D-glycerate
Step 1 of 3: phosphoglycerate dehydrogenase (EC 1.1.1.95); 2-oxoglutarate reductase (EC 1.1.1.399). Genes: SAMN05421828_102172 (A0A8G2CI61)
  (2R)-3-phosphoglycerate + NAD(+) = 3-phosphooxypyruvate + NADH + H(+) [RHEA:12641]
  (R)-2-hydroxyglutarate + NAD(+) = 2-oxoglutarate + NADH + H(+) [RHEA:49612]
Step 2 of 3: phosphoserine transaminase (EC 2.6.1.52). Genes: SAMN05421828_102174 (A0A8G2CI62)
  O-phospho-L-serine + 2-oxoglutarate = 3-phosphooxypyruvate + L-glutamate [RHEA:14329]
Step 3 of 3: phosphoserine phosphatase (EC 3.1.3.3). Genes: SAMN05421828_101209 (A0A8G2CHN2)
  O-phospho-L-serine + H2O = L-serine + phosphate [RHEA:21208]
  O-phospho-D-serine + H2O = D-serine + phosphate [RHEA:24873]

Pathway: L-serine biosynthesis (amino-acid biosynthesis) in Acidiphilium rubrum.
